Pathway: Other glycan degradation - Flavobacterium sangjuense
KEGG pathway fsn00511
Organism: Flavobacterium sangjuense (Prokaryotes > Bacteria > Bacteroidota > Flavobacterium)
Derived from the reference map by orthology, which does not show that the pathway is active here.
Class: Metabolism > Glycan biosynthesis and metabolism

Genes:
- GS03_00732: Beta-galactosidase BoGH2A [K01190; EC 3.2.1.23]
- GS03_01016: hypothetical protein [K12373; EC 3.2.1.52]
- csxA (GS03_01019): Exo-beta-D-glucosaminidase [K01192; EC 3.2.1.25]
- GS03_01017: N(4)-(Beta-N-acetylglucosaminyl)-L-asparaginase [K01444; EC 3.5.1.26]
- GS03_02431: hypothetical protein [K01201; EC 3.2.1.45]
